glycine betaine biosynthesis III (plants)

Organism: Theobroma cacao
Source: CocoaCyc enzyme list, placed on PMN pathways by enzyme name (computationally predicted pathway/genome database)

Reactions in order:
1. choline + dioxygen + 2 reduced ferredoxin [iron-sulfur] cluster + 2 H+ => betaine aldehyde hydrate + H2O + 2 oxidized ferredoxin [iron-sulfur] cluster (EC 1.14.15.7; RXN1F-357)
   enzyme: choline monooxygenase, encoded by Thecc.04G204000, Thecc.09G192500
2. betaine aldehyde hydrate <=> betaine aldehyde + H2O (RXN-6268; spontaneous)
3. betaine aldehyde + NAD+ + H2O => 2 H+ + glycine betaine + NADH (EC 1.2.1.8; BADH-RXN)
   enzyme: betaine aldehyde dehydrogenase, encoded by Thecc.03G003200, Thecc.03G003400, Thecc.03G003100, Thecc.03G003300

Genes (6): Thecc.04G204000, Thecc.09G192500, Thecc.03G003200, Thecc.03G003400, Thecc.03G003100, Thecc.03G003300

Identifier: PWY1F-353
Synonyms: glycine betaine biosynthesis
Pathway class: Betaine Biosynthesis
Linked pathways: choline -> choline biosynthesis I
Evidence in the reference record: computational

Summary (from the reference record of this pathway):
General background Glycine betaine (N,N,N-trimethylglycine) is a very efficient osmolyte found in a wide range of bacteria and plants, where it is accumulated at high cytoplasmic concentrations in response to osmotic stress, to act as an osmoprotectant. In addition to its osmoprotectant activity, glycine betaine is also a potent protectant against mutagenic compounds [PMID 12730887, 15802867] and radiation-induced damage [PMID 12841603]. Glycine betaine can either be taken up directly from the environment, or synthesized. A common biosynthesis pathway for glycine betaine is from choline, utilizing a two-step pathway with betaine aldehyde as intermediate. This pathway is conserved in bacteria and plants, but shows divergence in the enzymes involved. Gram-negative bacteria, Gram-positive bacteria and higher plants all use a betaine aldehyde dehydrogenase (EC 1.2.1.8) to catalyze the conversion of betaine aldehyde to glycine betaine. The choline-to-betaine aldehyde reaction, however, is divergent: Gram-negative bacteria such as E. coli, Pseudomonas aeruginosa, and Synorhizobium meliloti utilize a choline dehydrogenase (EC 1.1.99.1) (see glycine betaine biosynthesis I (Gram-negative bacteria)), Gram-positive bacteria, such as Bacillus subtilis, use an alcohol dehydrogenase (EC 1.1.1.1) (see glycine betaine biosynthesis II (Gram-positive bacteria)), while high plants use a choline monooxygenase (EC 1.14.15.7) (this pathway). Certain Gram-positive bacteria, such as Arthrobacter pascens and Arthrobacter globiformis, as well as the fungus Cylindrocarpon didymun, use yet another enzyme to catalyze this conversion: they use a soluble choline oxidase that catalyzes both steps (see choline degradation II). There exists at least one more variation for the synthesis of glycine betaine, which is found in several halotolerant bacteria. The pathway was found in Halorhodospira halochloris (previously known as Ectothiorhodospira halochloris) and several other organisms, which synthesize glycine betaine from glycine through a series of methylation reactions [PMID 10896953] (see glycine betaine biosynthesis IV (from glycine)). However, since methylation reactions are among the most energy-consuming processes in nature (the regeneration of one active methyl group of S-adenosylmethionine costs the cell 12 ATP equivalents), it is not surprising that this pathway is less common. About this pathway Glycine betain biosynthesis in plants differs from that in bacteria and animal. Plants convert choline to betaine aldehyde by the activity of choline monooxygenase, a Rieske type iron-sulfur-containing enzyme, whereas bacteria and animals catalyze this reaction utilizing either choline dehydrogenase or choline oxidase. The two enzymes of this pathway have been characterized in plants including spinach and sugar beet. Arabidopsis is generally considered a non-glycine betaine accumulating plant [PMID 12192001], yet data suggests the endogenous glycine betaine level can be induced by cold acclimation and water stress [PMID 11378169].
